Biotin biosynthesis in Botrytis porri

Class: Cofactor biosynthesis. Proteins placed by automatic annotation (unreviewed entries).

Other members. Genes: BPOR_0064g00080 (A0A4Z1L0U8)
